Pathway: Sulfur relay system - Phocoenobacter atlanticus
KEGG pathway patl04122
Organism: Phocoenobacter atlanticus (Prokaryotes > Bacteria > other Gammaproteobacteria > Phocoenobacter)
Genes are placed on KEGG's reference pathway by orthology. The organism may not use every step.
Class: Genetic Information Processing > Folding, sorting and degradation

Ubiquitin and ubiquitin-like proteins (Ubls) are signalling messengers that control many cellular functions, such as cell proliferation, apoptosis, and DNA repair. It is suggested that Ub-protein modification evolved from prokaryotic sulfurtransfer systems. Molybdenum cofactor (Moco) and thiamin are sulfur-containing cofactors whose biosynthesis includes a key sulfur transfer step that uses unique sulfur carrier proteins, MoaD and ThiS. Ubiquitin, MoaD, and ThiS are all structurally related proteins whose C-termini are activated through adenylation by homologous E1-like enzymes. s2T biosynthesis may share similar chemistry with Moco and thiamin synthesis. In Saccharomyces cerevisiae, Urm1 and Uba4 function as part of a ubl protein conjugation system, though they have sequence homology to bacterial sulfur-transfer enzymes and the ability to function in sulfur transfer.

Interactions and regulation (reference wiring, genes placed by orthology):
  Key: -> activation, -| inhibition, => induced expression, =| repressed expression, --- binding, -+- dissociation, ..> indirect effect, -/- lost interaction, ... state change.
  KGI96_00735 [iscS] -> tusA
  tusA -> tusD
  tusD -> tusC; KGI96_03315 [tusE]
  KGI96_03315 [tusE] -> mnmA (binding/association)
  KGI96_02620 [moaD] -> KGI96_02625 [MOCS2B]
  tusB -> tusC
  KGI96_00735 [iscS] -> thiI
  thiI --- KGI96_02630 [thiF]

Genes:
  KGI96_00735: IscS subfamily cysteine desulfurase [K04487; EC 2.8.1.7]
  tusA (KGI96_10260): sulfurtransferase TusA [K04085; EC 2.8.1.-]
  tusB (KGI96_09660): sulfurtransferase complex subunit TusB [K07237]
  tusC (KGI96_09655): sulfurtransferase complex subunit TusC [K07236]
  tusD (KGI96_09650): sulfurtransferase complex subunit TusD [K07235; EC 2.8.1.-]
  KGI96_03315: TusE/DsrC/DsvC family sulfur relay protein [K11179; EC 2.8.1.-]
  mnmA (KGI96_07080): tRNA 2-thiouridine(34) synthase MnmA [K00566; EC 2.8.1.13]
  KGI96_02625: molybdenum cofactor biosynthesis protein MoaE [K03635; EC 2.8.1.12]
  moaA (KGI96_02600): GTP 3',8-cyclase MoaA [K03639; EC 4.1.99.22]
  KGI96_02620: MoaD/ThiS family protein [K03636]
  moaC (KGI96_02615): cyclic pyranopterin monophosphate synthase MoaC [K03637; EC 4.6.1.17]
  moaB (KGI96_02605): molybdenum cofactor biosynthesis protein B [K03638; EC 2.7.7.75]
  thiI (KGI96_00670): tRNA 4-thiouridine(8) synthase ThiI [K03151; EC 2.8.1.4]
  KGI96_02630: HesA/MoeB/ThiF family protein [K03148; EC 2.7.7.73]
